A KEGG organism pathway
Organism: Deinococcus soli (ex Cha et al. 2016) (Prokaryotes > Bacteria > Deinococcota > Deinococcus)
Derived from the reference map by orthology, which does not show that the pathway is active here.
Only part of this genome's gene assignments is listed here.

Reactions:
UDP-N-acetyl-alpha-D-glucosamine => UDP-N-acetyl-3-(1-carboxyvinyl)-D-glucosamine. Phosphoenolpyruvate + UDP-N-acetyl-alpha-D-glucosamine <=> UDP-N-acetyl-3-(1-carboxyvinyl)-D-glucosamine + Orthophosphate (R00660, EC 2.5.1.7). Catalysed by UDP-N-acetylglucosamine 1-carboxyvinyltransferase: SY84_06590.
UDP-N-acetyl-3-(1-carboxyvinyl)-D-glucosamine => UDP-N-acetylmuramate. UDP-N-acetylmuramate + NAD+ <=> UDP-N-acetyl-3-(1-carboxyvinyl)-D-glucosamine + NADH + H+ (R03191, EC 1.3.1.98). Catalysed by UDP-N-acetylmuramate dehydrogenase: SY84_02755.
UDP-N-acetylmuramate => UDP-N-acetylmuramoyl-L-alanine. ATP + UDP-N-acetylmuramate + L-Alanine <=> ADP + Orthophosphate + UDP-N-acetylmuramoyl-L-alanine (R03193, EC 6.3.2.8). Catalysed by UDP-N-acetylmuramate--alanine ligase: SY84_02750.
UDP-N-acetylmuramoyl-L-alanine => UDP-N-acetylmuramoyl-L-alanyl-D-glutamate. ATP + UDP-N-acetylmuramoyl-L-alanine + D-Glutamate <=> ADP + Orthophosphate + UDP-N-acetylmuramoyl-L-alanyl-D-glutamate (R02783, EC 6.3.2.9). Catalysed by UDP-N-acetylmuramoylalanine--D-glutamate ligase: SY84_14285.
UDP-N-acetylmuramoyl-L-alanyl-gamma-D-glutamyl-L-lysine + D-Alanyl-D-alanine => UDPMurNAc(oyl-L-Ala-D-gamma-Glu-L-Lys-D-Ala-D-Ala). ATP + UDP-N-acetylmuramoyl-L-alanyl-gamma-D-glutamyl-L-lysine + D-Alanyl-D-alanine <=> ADP + Orthophosphate + UDPMurNAc(oyl-L-Ala-D-gamma-Glu-L-Lys-D-Ala-D-Ala) (R04573, EC 6.3.2.10). Catalysed by UDP-N-acetylmuramoyl-tripeptide--D-alanyl-D-alanine ligase: SY84_05060.
UDPMurNAc(oyl-L-Ala-D-gamma-Glu-L-Lys-D-Ala-D-Ala) + di-trans,poly-cis-Undecaprenyl phosphate => MurAc(oyl-L-Ala-D-gamma-Glu-L-Lys-D-Ala-D-Ala)-diphospho-undecaprenol. UDPMurNAc(oyl-L-Ala-D-gamma-Glu-L-Lys-D-Ala-D-Ala) + di-trans,poly-cis-Undecaprenyl phosphate <=> UMP + MurAc(oyl-L-Ala-D-gamma-Glu-L-Lys-D-Ala-D-Ala)-diphospho-undecaprenol (R05629, EC 2.7.8.13). Catalysed by phospho-N-acetylmuramoyl-pentapeptide-transferase: mraY (SY84_03425).
MurAc(oyl-L-Ala-D-gamma-Glu-L-Lys-D-Ala-D-Ala)-diphospho-undecaprenol => Undecaprenyl-diphospho-N-acetylmuramoyl-(N-acetylglucosamine)-L-alanyl-gamma-D-glutamyl-L-lysyl-D-alanyl-D-alanine. MurAc(oyl-L-Ala-D-gamma-Glu-L-Lys-D-Ala-D-Ala)-diphospho-undecaprenol + UDP-N-acetyl-alpha-D-glucosamine <=> Undecaprenyl-diphospho-N-acetylmuramoyl-(N-acetylglucosamine)-L-alanyl-gamma-D-glutamyl-L-lysyl-D-alanyl-D-alanine + UDP (R05662, EC 2.4.1.227). Catalysed by UDP-N-acetylglucosamine--N-acetylmuramyl-(pentapeptide) pyrophosphoryl-undecaprenol N-acetylglucosamine transferase: SY84_02745.
UDP-N-acetylmuramoyl-L-alanyl-D-glutamate => UDP-N-acetylmuramoyl-L-alanyl-gamma-D-glutamyl-meso-2,6-diaminopimelate. ATP + UDP-N-acetylmuramoyl-L-alanyl-D-glutamate + meso-2,6-Diaminoheptanedioate <=> ADP + Orthophosphate + UDP-N-acetylmuramoyl-L-alanyl-gamma-D-glutamyl-meso-2,6-diaminopimelate (R02788, EC 6.3.2.13). Catalysed by UDP-N-acetylmuramoyl-L-alanyl-D-glutamate--2,6-diaminopimelate ligase: SY84_07545.
UDP-N-acetylmuramoyl-L-alanyl-gamma-D-glutamyl-meso-2,6-diaminopimelate + D-Alanyl-D-alanine => UDP-N-acetylmuramoyl-L-alanyl-D-glutamyl-6-carboxy-L-lysyl-D-alanyl-D-alanine. ATP + UDP-N-acetylmuramoyl-L-alanyl-gamma-D-glutamyl-meso-2,6-diaminopimelate + D-Alanyl-D-alanine <=> ADP + Orthophosphate + UDP-N-acetylmuramoyl-L-alanyl-D-glutamyl-6-carboxy-L-lysyl-D-alanyl-D-alanine (R04617, EC 6.3.2.10). Catalysed by UDP-N-acetylmuramoyl-tripeptide--D-alanyl-D-alanine ligase: SY84_05060.
UDP-N-acetylmuramoyl-L-alanyl-D-glutamyl-6-carboxy-L-lysyl-D-alanyl-D-alanine + di-trans,poly-cis-Undecaprenyl phosphate => Undecaprenyl-diphospho-N-acetylmuramoyl-L-alanyl-D-glutamyl-meso-2,6-diaminopimeloyl-D-alanyl-D-alanine. UDP-N-acetylmuramoyl-L-alanyl-D-glutamyl-6-carboxy-L-lysyl-D-alanyl-D-alanine + di-trans,poly-cis-Undecaprenyl phosphate <=> UMP + Undecaprenyl-diphospho-N-acetylmuramoyl-L-alanyl-D-glutamyl-meso-2,6-diaminopimeloyl-D-alanyl-D-alanine (R05630, EC 2.7.8.13). Catalysed by phospho-N-acetylmuramoyl-pentapeptide-transferase: mraY.
Undecaprenyl-diphospho-N-acetylmuramoyl-L-alanyl-D-glutamyl-meso-2,6-diaminopimeloyl-D-alanyl-D-alanine => Undecaprenyl-diphospho-N-acetylmuramoyl-(N-acetylglucosamine)-L-alanyl-D-glutamyl-meso-2,6-diaminopimeloyl-D-alanyl-D-alanine. Undecaprenyl-diphospho-N-acetylmuramoyl-L-alanyl-D-glutamyl-meso-2,6-diaminopimeloyl-D-alanyl-D-alanine + UDP-N-acetyl-alpha-D-glucosamine <=> Undecaprenyl-diphospho-N-acetylmuramoyl-(N-acetylglucosamine)-L-alanyl-D-glutamyl-meso-2,6-diaminopimeloyl-D-alanyl-D-alanine + UDP (R05032, EC 2.4.1.227). Catalysed by UDP-N-acetylglucosamine--N-acetylmuramyl-(pentapeptide) pyrophosphoryl-undecaprenol N-acetylglucosamine transferase: SY84_02745.
UDP-N-acetyl-3-(1-carboxyvinyl)-D-glucosamine => UDP-N-acetylmuramate. UDP-N-acetylmuramate + NADP+ <=> UDP-N-acetyl-3-(1-carboxyvinyl)-D-glucosamine + NADPH + H+ (R03192, EC 1.3.1.98). Catalysed by UDP-N-acetylmuramate dehydrogenase: SY84_02755.
D-Alanine <=> D-Alanyl-D-alanine. ATP + 2 D-Alanine <=> ADP + Orthophosphate + D-Alanyl-D-alanine (R01150, EC 6.3.2.4). Catalysed by D-alanine-D-alanine ligase: SY84_05825.
di-trans,poly-cis-Undecaprenyl diphosphate => di-trans,poly-cis-Undecaprenyl phosphate. di-trans,poly-cis-Undecaprenyl diphosphate + H2O <=> di-trans,poly-cis-Undecaprenyl phosphate + Orthophosphate (R05627, EC 3.6.1.27). Catalysed by undecaprenyl-diphosphatase: SY84_02415.

Other genes on the map:
SY84_14050: penicillin-binding protein [K03587; EC 3.4.16.4]
SY84_00435: glycosyl transferase [K05366; EC 2.4.99.28, 3.4.16.4]
SY84_07490: peptidoglycan glycosyltransferase [K05366; EC 2.4.99.28, 3.4.16.4]
SY84_00270: penicillin-binding protein [K05515; EC 3.4.16.4]
SY84_11710: D-alanyl-D-alanine carboxypeptidase [K07259; EC 3.4.16.4, 3.4.21.-]

The pathway described above: Peptidoglycan biosynthesis - Deinococcus soli (ex Cha et al. 2016)
KEGG pathway dch00550
Class: Metabolism > Glycan biosynthesis and metabolism
